Alternate Carbon Metabolism in Dokdonia pacifica DSM 25597
Subsystem of EMBL GEMs Dokdonia pacifica DSM 25597, a genome-scale metabolic model of Dokdonia pacifica DSM 25597. It holds 64 reactions and 53 genes.
The model file names no subsystems; reactions are grouped by the subsystem or pathway that their identifiers have in BiGG, VMH, KEGG or MetaCyc, so a group may be only a fragment of its pathway.

reaction | equation | compartment | EC | gene rule | PMID
5DGLCNR: 5-dehydro-D-gluconate reductase | 5-Dehydro-D-gluconate + H+ + Nicotinamide adenine dinucleotide phosphate - reduced ⇌ D-Gluconate + Nicotinamide adenine dinucleotide phosphate | cytosol | 1.1.1.69 | WP_089372520.1 | -
GNK: Gluconokinase | ATP + D-Gluconate → 6-Phospho-D-gluconate + ADP + H+ | cytosol | 2.7.1.12 | WP_089373680.1 | -
A5PISO: Arabinose-5-phosphate isomerase | D-Ribulose 5-phosphate ⇌ D-Arabinose 5-phosphate | cytosol | 5.3.1.13 | WP_089371651.1 | -
AAMYLpp: Alpha-amylase (periplasm) | 1,4-alpha-D-glucan → Maltohexaose | periplasm | - | WP_089371449.1 or WP_089372584.1 | -
ACCOAL: Acetate-CoA ligase (ADP-forming) | ATP + Coenzyme A + Propionate (n-C3:0) → ADP + Phosphate + Propanoyl-CoA | cytosol | 6.2.1.13 | WP_089369969.1 | -
POR3b: Pyruvate synthase | 2-Oxobutanoate + Coenzyme A + Ferredoxin (oxidized form 4:2) ⇌ CO2 + H+ + Propanoyl-CoA + Ferredoxin (reduced form 4:2) | cytosol | - | - | -
VOR1b: 4-methyl-2-oxopentaoate dehydrogenase (ferredoxin) | 4-Methyl-2-oxopentanoate + Coenzyme A + Ferredoxin (oxidized form 4:2) ⇌ CO2 + H+ + Isovaleryl-CoA + Ferredoxin (reduced form 4:2) | cytosol | - | - | -
VOR3b: 3-methyl-2-oxopentanoate dehydrogenase (ferredoxin) | (S)-3-Methyl-2-oxopentanoate + Coenzyme A + Ferredoxin (oxidized form 4:2) ⇌ CO2 + H+ + 2-Methylbutanoyl-CoA + Ferredoxin (reduced form 4:2) | cytosol | - | - | -
OCOAT2r: 3-oxoacid CoA-transferase (Succinyl-CoA: 3-methylbutanoate) | Succinyl-CoA + 3-Methylbutanoic acid ⇌ Succinate + Isovaleryl-CoA | cytosol | - | - | -
ACM6PH: N-acetylmuramate 6-phosphate hydrolase | N-acetylmuramate 6-phosphate + H2O → N-Acetyl-D-glucosamine 6-phosphate + D-Lactate | cytosol | 4.2.1.126 | WP_089373472.1 | -
AGDC: N-acetylglucosamine-6-phosphate deacetylase | N-Acetyl-D-glucosamine 6-phosphate + H2O → Acetate + D-Glucosamine 6-phosphate | cytosol | 3.5.1.25 | WP_089371167.1 | -
ALCD19: Alcohol dehydrogenase (glycerol) | D-Glyceraldehyde + H+ + Nicotinamide adenine dinucleotide - reduced ⇌ Glycerol + Nicotinamide adenine dinucleotide | cytosol | 1.1.1.72 | WP_089371021.1 | -
GLYK: Glycerol kinase | ATP + Glycerol → ADP + Glycerol 3-phosphate + H+ | cytosol | 2.7.1.30 | WP_089372869.1 | -
G3PD2: Glycerol-3-phosphate dehydrogenase (NADP) | Glycerol 3-phosphate + Nicotinamide adenine dinucleotide phosphate ⇌ Dihydroxyacetone phosphate + H+ + Nicotinamide adenine dinucleotide phosphate - reduced | cytosol | 1.1.1.94 | WP_089370440.1 | -
ALKP: Alkaline phosphatase | Dihydroxyacetone phosphate + H2O → Dihydroxyacetone + Phosphate | cytosol | 3.1.3.2 | WP_089372896.1 | -
TGBPA: Tagatose-bisphosphate aldolase | D-Tagatose 1,6-biphosphate ⇌ Dihydroxyacetone phosphate + Glyceraldehyde 3-phosphate | cytosol | 4.1.2.40 | - | -
ARABDI: L-fucose isomerase | D Arabinose ⇌ D-Ribulose | cytosol | 5.3.1.3 | WP_089372042.1 | -
CDGUNPD: 3,5-cyclic-nucleotide phosphodiesterase | H2O + Cyclic diguanosine monophosphate → H+ + 5-Phosphoguanylyl(3->5)guanosine | cytosol | - | WP_089369848.1 or WP_089371210.1 or WP_089372825.1 | -
DDGLK: 2-dehydro-3-deoxygluconokinase | 2-Dehydro-3-deoxy-D-gluconate + ATP → 2-Dehydro-3-deoxy-D-gluconate 6-phosphate + ADP + H+ | cytosol | 2.7.1.45 | WP_089370062.1 | -
DTARTD: D(-)-tartrate dehydratase | D-tartrate → H2O + Oxaloacetate | cytosol | 4.2.1.81 | WP_089373631.1 | -
FFSD: Beta-fructofuranosidase | H2O + Sucrose 6-phosphate → D-Fructose + D-Glucose 6-phosphate | cytosol | 3.2.1.26 | - | -
HEX7: Hexokinase (D-fructose:ATP) | ATP + D-Fructose → ADP + D-Fructose 6-phosphate + H+ | cytosol | 2.7.1.4 | WP_089369610.1 or WP_089369682.1 | -
MAN6PI: Mannose-6-phosphate isomerase | D-Mannose 6-phosphate ⇌ D-Fructose 6-phosphate | cytosol | 5.3.1.8 | WP_089373002.1 or WP_089373632.1 | -
XYLI2: Xylose isomerase | D-Glucose ⇌ D-Fructose | cytosol | 5.3.1.5 | WP_089373881.1 | -
PGMT: Phosphoglucomutase | D-Glucose 1-phosphate ⇌ D-Glucose 6-phosphate | cytosol | 5.4.2.5 | WP_089371986.1 | -
GAL1PPpp: D-galactose 1-phosphatase | Alpha-D-Galactose 1-phosphate + H2O → D-Galactose + Phosphate | periplasm | 3.1.3.94 | WP_089371467.1 | -
GALS3: A-galactosidase (melibiose) | H2O + Melibiose → D-Galactose + D-Glucose | cytosol | 3.2.1.22 | WP_089372870.1 | -
GALKr: Galactokinase | ATP + D-Galactose ⇌ ADP + Alpha-D-Galactose 1-phosphate + H+ | cytosol | 2.7.1.6 | WP_089373001.1 | -
UGLT: UDPglucose--hexose-1-phosphate uridylyltransferase | Alpha-D-Galactose 1-phosphate + UDPglucose ⇌ D-Glucose 1-phosphate + UDPgalactose | cytosol | 2.7.7.12 | WP_089372875.1 | -
UDPG4E: UDPglucose 4-epimerase | UDPglucose ⇌ UDPgalactose | cytosol | 5.1.3.2 | WP_089372692.1 or WP_089372867.1 | -
GLTPD: Galactitol-1-phosphate dehydrogenase | Galactitol 1-phosphate + Nicotinamide adenine dinucleotide ⇌ H+ + Nicotinamide adenine dinucleotide - reduced + D-Tagatose 6-phosphate | cytosol | 1.1.1.251, 1.1.1. | WP_089371021.1 | -
PFK_2: Phosphofructokinase | ATP + D-Tagatose 6-phosphate → ADP + H+ + D-Tagatose 1,6-biphosphate | cytosol | 2.7.1.56 | WP_089369739.1 or WP_089371137.1 | -
HEX4: Hexokinase (D-mannose:ATP) | ATP + D-Mannose → ADP + H+ + D-Mannose 6-phosphate | cytosol | 2.7.1.7 | - | -
PMANM: Phosphomannomutase | D-Mannose 1-phosphate ⇌ D-Mannose 6-phosphate | cytosol | 5.4.2.8 | WP_089372540.1 or WP_089373943.1 | -
HPYRI: Hydroxypyruvate isomerase | Hydroxypyruvate ⇌ 2-Hydroxy-3-oxopropanoate | cytosol | 5.3.1.22 | WP_089370424.1 | -
HPYRRx: Hydroxypyruvate reductase (NADH) | H+ + Hydroxypyruvate + Nicotinamide adenine dinucleotide - reduced → (R)-Glycerate + Nicotinamide adenine dinucleotide | cytosol | 1.1.1.81 | WP_089369740.1 or WP_089370501.1 | -
INOSR: Ketoinositol reductase | Myo-Inositol + Nicotinamide adenine dinucleotide phosphate ⇌ H+ + Nicotinamide adenine dinucleotide phosphate - reduced + 2-Inosose | cytosol | - | WP_089373533.1 | -
LACZ: B-galactosidase | H2O + Lactose → D-Galactose + D-Glucose | cytosol | 3.2.1.23 | WP_089371109.1 | -
LCARS: Lacaldehyde reductase (S-propane-1,2-diol forming) | H+ + L-Lactaldehyde + Nicotinamide adenine dinucleotide - reduced ⇌ (S)-Propane-1,2-diol + Nicotinamide adenine dinucleotide | cytosol | 1.1.1.77 | WP_089372565.1 | -
MLTG5: Maltodextrin glucosidase (maltoheptaose) | H2O + Maltoheptaose → D-Glucose + Maltohexaose | cytosol | 3.2.1.20 | WP_089373386.1 | -
MLTG4: Maltodextrin glucosidase (maltohexaose) | H2O + Maltohexaose → D-Glucose + Maltopentaose | cytosol | 3.2.1.20 | WP_089373386.1 | -
MLTG3: Maltodextrin glucosidase (maltopentaose) | H2O + Maltopentaose → D-Glucose + Maltotetraose | cytosol | 3.2.1.74 | WP_089373386.1 | -
MLTG2: Maltodextrin glucosidase (maltotetraose) | H2O + Maltotetraose → D-Glucose + Maltotriose | cytosol | - | WP_089373386.1 | -
MLTG1: Maltodextrin glucosidase (maltotriose) | H2O + Maltotriose → D-Glucose + Maltose | cytosol | 3.2.1.20 | WP_089373386.1 | -
MMM: Methylmalonyl-CoA mutase | Succinyl-CoA → (S)-Methylmalonyl-CoA | cytosol | - | WP_089371427.1 | -
MMCD: Methylmalonyl-CoA decarboxylase | H+ + (S)-Methylmalonyl-CoA → CO2 + Propanoyl-CoA | cytosol | 4.1.1.9 | - | -
MME: Methylmalonyl-CoA epimerase | (R)-Methylmalonyl-CoA ⇌ (S)-Methylmalonyl-CoA | cytosol | 5.1.99.1 | WP_089372186.1 | -
MMM2: Methylmalonyl-CoA mutase | Succinyl-CoA → (R)-Methylmalonyl-CoA | cytosol | 5.4.99.2 | WP_089371427.1 | -
PACCOAE: Ring 1,2-phenylacetyl-CoA epoxidase (NADPH) | H+ + Nicotinamide adenine dinucleotide phosphate - reduced + O2 + Phenylacetyl-CoA → H2O + Nicotinamide adenine dinucleotide phosphate + Ring 1,2-epoxyphenylacetyl-CoA | cytosol | - | - | -
REPHACCOAI: Ring 1,2-epoxyphenylacetyl-CoA isomerase (oxepin-CoA forming) | Ring 1,2-epoxyphenylacetyl-CoA ⇌ 2-oxepin-2(3H)-ylideneacetyl-CoA | cytosol | - | WP_089369514.1 | -
OXCOAHDH: Oxepin-CoA hydrolase/ 3-oxo-5,6-dehydrosuberyl-CoA semialdehyde dehydrogenase (NADP+) | 2-oxepin-2(3H)-ylideneacetyl-CoA + 2 H2O + Nicotinamide adenine dinucleotide phosphate → 3-oxo-5,6-dehydrosuberyl-CoA + 2 H+ + Nicotinamide adenine dinucleotide phosphate - reduced | cytosol | - | WP_089369508.1 | -
OXDHCOAT: 3-oxo-5,6-dehydrosuberyl-CoA thiolase | 3-oxo-5,6-dehydrosuberyl-CoA + Coenzyme A → 2,3-dehydroadipyl-CoA + Acetyl-CoA | cytosol | 2.3.1.223 | WP_089369510.1 and WP_089369514.1 | -
DHACOAH: 2,3-dehydroadipyl-CoA hydratase | 2,3-dehydroadipyl-CoA + H2O ⇌ (3S)-3-Hydroxyadipyl-CoA | cytosol | 4.2.1.17 | - | -
HADPCOADH3: 3-hydroxyadipyl-CoA dehydrogenase (NAD+) | (3S)-3-Hydroxyadipyl-CoA + Nicotinamide adenine dinucleotide ⇌ H+ + Nicotinamide adenine dinucleotide - reduced + 3-Oxoadipyl-CoA | cytosol | 1.1.1.35 | - | -
PGLYCP: Phosphoglycolate phosphatase | 2-Phosphoglycolate + H2O → Glycolate + Phosphate | cytosol | 3.1.3.18 | WP_089371155.1 | -
PPM2: Phosphopentomutase 2 (deoxyribose) | 2-Deoxy-D-ribose 1-phosphate ⇌ 2-Deoxy-D-ribose 5-phosphate | cytosol | 5.4.2.7 | - | -
DRPA: Deoxyribose-phosphate aldolase | 2-Deoxy-D-ribose 5-phosphate → Acetaldehyde + Glyceraldehyde 3-phosphate | cytosol | 4.1.2.4 | WP_089372787.1 | -
ALDD2x: Aldehyde dehydrogenase (acetaldehyde, NAD) | Acetaldehyde + H2O + Nicotinamide adenine dinucleotide → Acetate + 2 H+ + Nicotinamide adenine dinucleotide - reduced | cytosol | 1.2.1.5 | WP_089370472.1 or WP_089371865.1 or WP_089372565.1 | -
RBK: Ribokinase | ATP + D-Ribose → ADP + H+ + Alpha-D-Ribose 5-phosphate | cytosol | 2.7.1.15 | - | -
SUCR: Sucrose hydrolyzing enzyme | H2O + Sucrose → D-Fructose + D-Glucose | cytosol | 3.2.1.48 | WP_089373386.1 | -
TRE6PH: Trehalose-6-phosphate hydrolase | H2O + Alpha,alpha'-Trehalose 6-phosphate → D-Glucose 6-phosphate + D-Glucose | cytosol | 3.2.1.93 | WP_089373386.1 | -
TREH: Alpha,alpha-trehalase | H2O + Trehalose → 2 D-Glucose | cytosol | 3.2.1.28 | WP_089369613.1 or WP_089369637.1 | -
XYLI1: Xylose isomerase | D-Xylose ⇌ D-Xylulose | cytosol | 5.3.1.5 | WP_089373881.1 | -
XYLK: Xylulokinase | ATP + D-Xylulose → ADP + H+ + D-Xylulose 5-phosphate | cytosol | 2.7.1.17 | WP_089373880.1 | -

Genes: WP_089372520.1, WP_089371651.1, WP_089371449.1, WP_089372584.1, WP_089369969.1, WP_089373472.1, WP_089371167.1, WP_089371021.1, WP_089370472.1, WP_089371865.1, WP_089372565.1, WP_089372896.1, WP_089372042.1, WP_089369848.1, WP_089371210.1, WP_089372825.1, WP_089370062.1, WP_089372787.1, WP_089373631.1, WP_089370440.1, WP_089371467.1, WP_089373001.1, WP_089372870.1, WP_089372869.1, WP_089373680.1, WP_089369610.1, WP_089369682.1, WP_089370424.1, WP_089369740.1, WP_089370501.1, WP_089373533.1, WP_089371109.1, WP_089373002.1, WP_089373632.1, WP_089373386.1, WP_089372186.1, WP_089371427.1, WP_089369508.1, WP_089369510.1, WP_089369514.1, WP_089369739.1, WP_089371137.1, WP_089371155.1, WP_089371986.1, WP_089372540.1, WP_089373943.1, WP_089369613.1, WP_089369637.1, WP_089372692.1, WP_089372867.1, WP_089372875.1, WP_089373881.1, WP_089373880.1